A KEGG organism pathway
Organism: Massilia sp. WG5 (Prokaryotes > Bacteria > Betaproteobacteria > Massilia)
The steps and any description are KEGG's general ones. This genome's genes are matched to them by orthology.

Interactions and regulation (reference wiring, genes placed by orthology):
Key: -> activation, -| inhibition, => induced expression, =| repressed expression, --- binding, -+- dissociation, ..> indirect effect, -/- lost interaction, ... state change.
AM586_00555 [phoP] => AM586_21040 [arnC]; AM586_21055 [arnD]
AM586_22035 [acrA]/AM586_09275 [acrA]/AM586_23975 [acrA] --- AM586_09905 [acrB]/AM586_22040 [acrB]
the complex of AM586_22035 [acrA]/AM586_09275 [acrA]/AM586_23975 [acrA] + AM586_09905 [acrB]/AM586_22040 [acrB] --- AM586_25730 [tolC]
AM586_17020 [lpxA] -> KDO2-lipid A

Genes:
AM586_00555: two-component transcriptional regulator [K07660]
AM586_21040: UDP-4-amino-4-deoxy-L-arabinose-oxoglutarate aminotransferase [K10012; EC 2.4.2.53]
AM586_21055: xylanase [K13014; EC 3.5.1.-]
AM586_24035: N-acetylmuramoyl-L-alanine amidase [K01448; EC 3.5.1.28]
AM586_18915: serine peptidase [K04771; EC 3.4.21.107]
AM586_21645: peptidase [K04771; EC 3.4.21.107]
AM586_19770: trypsin [K04771; EC 3.4.21.107]
AM586_08410: disulfide bond formation protein DsbA [K03673; EC 1.8.4.15]
AM586_08420: disulfide bond formation protein DsbA [K03673; EC 1.8.4.15]
AM586_11115: peptidylprolyl isomerase [K03767; EC 5.2.1.8]
AM586_22035: efflux transporter periplasmic adaptor subunit [K03585]
AM586_09275: efflux transporter periplasmic adaptor subunit [K03585]
AM586_23975: efflux transporter periplasmic adaptor subunit [K03585]
AM586_09905: RND transporter [K18138]
AM586_22040: acriflavine resistance protein B [K18138]
AM586_25730: channel protein TolC [K12340]
AM586_17020: acyl-[acyl-carrier-protein]--UDP-N-acetylglucosamine O-acyltransferase [K00677; EC 2.3.1.129]

The pathway described above: Cationic antimicrobial peptide (CAMP) resistance - Massilia sp. WG5
KEGG pathway masw01503
Class: Human Diseases > Drug resistance: antimicrobial

Cationic antimicrobial peptides (CAMPs) play an important role in host defense against microbial infection and are key components of the innate immune response. These are found among all classes of life ranging from prokaryotes to humans. In addition to the natural peptides, thousands of synthetic variants have been produced. CAMPs weaken the integrity of the bacterial inner and outer membranes and subsequently kill bacterial cells. On the other hand, bacteria have developed a number of mechanisms against CAMPs. These resistance mechanisms include decreased affinity to CAMPs by substitution of anionic cell surface constituents with cationic molecules; biosynthesis and crosslinking of cell envelope components; external trapping mechanisms that bind or neutralize the CAMPs by direct secretion of proteins, or the release of CAMPs binding molecules from the host cell surface; membrane efflux pumps; and production of peptidases.
